EMBL GEMs Corynebacterium pseudotuberculosis C231: Membrane Lipid Metabolism
Organism: Corynebacterium pseudotuberculosis C231
13 reactions and 3 genes.
The model file names no subsystems; reactions are grouped by the subsystem or pathway that their identifiers have in BiGG, VMH, KEGG or MetaCyc, so a group may be only a fragment of its pathway.

1. Acetyl-CoA carboxylase, EC 6.4.1.2
   Acetyl-CoA + ATP + Bicarbonate => ADP + H+ + Malonyl-CoA + Phosphate  (cytosol)
   Genes: CpATCC19410_RS10180 and CpATCC19410_RS02495

2. Malonyl-CoA-ACP transacylase, EC 2.3.1.86
   Acyl carrier protein + Malonyl-CoA <=> CoA + Malonyl-[acyl-carrier protein]  (cytosol)

3. Acyl-CoA dehydrogenase (tetradecanoyl-CoA), EC 1.3.99.3
   FAD + Tetradecanoyl-CoA (n-C14:0CoA) <=> FADH2 + Trans-Tetradec-2-enoyl-CoA  (cytosol)

4. 3-cis-2-trans-enoyl-CoA isomerase, EC 5.3.3.8
   Tetradecenoyl-CoA (n-C14:1CoA) <=> Trans-Tetradec-2-enoyl-CoA  (cytosol)
   Genes: CpATCC19410_RS10165

5. 3-hydroxyacyl-CoA dehydratase (3-hydroxytetradecanoyl-CoA), EC 4.2.1.74
   (S)-3-Hydroxytetradecanoyl-CoA <=> H2O + Trans-Tetradec-2-enoyl-CoA  (cytosol)
   Genes: CpATCC19410_RS10165

6. Acyl-CoA dehydrogenase (hexadecanoyl-CoA), EC 1.3.99.3
   FAD + Palmitoyl-CoA (n-C16:0CoA) <=> FADH2 + Trans-Hexadec-2-enoyl-CoA  (cytosol)

7. 3-cis-2-trans-enoyl-CoA isomerase, EC 5.3.3.8
   Hexadecenoyl-CoA (n-C16:1CoA) <=> Trans-Hexadec-2-enoyl-CoA  (cytosol)
   Genes: CpATCC19410_RS10165

8. Acyl-CoA dehydrogenase (octadecanoyl-CoA)
   FAD + Stearoyl-CoA (n-C18:0CoA) <=> FADH2 + Trans-Octadec-2-enoyl-CoA  (cytosol)

9. 3-cis-2-trans-enoyl-CoA isomerase, EC 5.3.3.8
   Octadecenoyl-CoA (n-C18:1CoA) <=> Trans-Octadec-2-enoyl-CoA  (cytosol)
   Genes: CpATCC19410_RS10165

10. 3-hydroxyacyl-CoA dehydratase (3-hydroxyoctadecanoyl-CoA), EC 4.2.1.134
   (S)-3-Hydroxyoctadecanoyl-CoA <=> H2O + Trans-Octadec-2-enoyl-CoA  (cytosol)
   Genes: CpATCC19410_RS10165

11. 3-hydroxyacyl-CoA dehydratase (3-hydroxybutanoyl-CoA), EC 4.2.1.55
   (S)-3-Hydroxybutanoyl-CoA <=> Crotonoyl-CoA + H2O  (cytosol)
   Genes: CpATCC19410_RS10165

12. 3-hydroxyacyl-CoA dehydratase (3-hydroxyhexanoyl-CoA), EC 4.2.1.74
   (S)-3-Hydroxyhexanoyl-CoA <=> H2O + Trans-Hex-2-enoyl-CoA  (cytosol)
   Genes: CpATCC19410_RS10165

13. 3-hydroxyacyl-CoA dehydratase (3-hydroxydecanoyl-CoA), EC 4.2.1.74
   (S)-3-Hydroxydecanoyl-CoA <=> Trans-Dec-2-enoyl-CoA + H2O  (cytosol)
   Genes: CpATCC19410_RS10165

Genes: CpATCC19410_RS10180, CpATCC19410_RS02495, CpATCC19410_RS10165